1,6-anhydro-N-acetylmuramate degradation in Cohaesibacter gelatinilyticus

Class: Amino-sugar metabolism. Proteins placed by automatic annotation (unreviewed entries).

Member: anhydro-N-acetylmuramic acid kinase (EC 2.7.1.170). Genes: anmK (SAMN06265368_1382, A0A285NEX3)
  1,6-anhydro-N-acetyl-beta-muramate + ATP + H2O = N-acetyl-D-muramate 6-phosphate + ADP + H(+) [RHEA:24952]
